Glycine, serine and threonine metabolism in Verminephrobacter eiseniae EF01 2
Subsystem of EMBL GEMs Verminephrobacter eiseniae EF01 2, a genome-scale metabolic model of Verminephrobacter eiseniae EF01 2. It holds 4 reactions and 5 genes.
The model file names no subsystems; reactions are grouped by the subsystem or pathway that their identifiers have in BiGG, VMH, KEGG or MetaCyc, so a group may be only a fragment of its pathway.

- Betaine aldehyde + H2O + NAD+ -> Glycine betaine + 2 H+ + NADH in the cytosol. Betaine-aldehyde dehydrogenase (EC 1.2.1.8), encoded by WP_011809698.1 or WP_011811281.1 or WP_011811571.1.
- Hydrogen sulfide + L-Serine -> L-Cysteine + H2O in the cytosol. L-cysteine (EC 4.2.1.22), encoded by WP_011808989.1.
- NAD+ + Dihydrolipoyl carrier protein LarG -> H+ + NADH + Lipoyl carrier protein LarG in the cytosol. Dihydrolipoamide dehydrogenase, no gene assigned.
- L-Serine -> H+ + Pyruvate + Ammonia in the cytosol. SER AL (EC 4.3.1.19), encoded by WP_011808111.1.